DNA replication in Metarhizium brunneum

Class: Genetic information processing. Proteins placed by automatic annotation (unreviewed entries).

Member: ribonucleoside-diphosphate reductase (EC 1.17.4.1). Genes: rnr-1 (G6M90_00g048600, A0A7D5YQG2)
  a 2'-deoxyribonucleoside 5'-diphosphate + [thioredoxin]-disulfide + H2O = a ribonucleoside 5'-diphosphate + [thioredoxin]-dithiol [RHEA:23252]
